Protein translocation > nucleus > nucleocytoplasmic transport > nuclear pore complex (NPC) > outer ring > scaffold nucleoporin (RAE1)
Triticum turgidum, MapMan bin assignment (PLAZA 5.0)

Identifier: 23.5.1.1.1.9
Parent bin: Protein translocation > nucleus > nucleocytoplasmic transport > nuclear pore complex (NPC) > outer ring

Genes assigned to this bin (4):
TRITD1Bv1G007810, TRITD1Av1G006480, TRITD3Av1G152080, TRITD3Bv1G134530
